Carbohydrate metabolism > starch metabolism > biosynthesis > ADP-glucose pyrophosphorylase
Marchantia polymorpha, MapMan bin assignment (PLAZA 5.0)

Identifier: 3.2.2.3
Parent bin: Carbohydrate metabolism > starch metabolism > biosynthesis

Genes assigned to this bin (4):
Mapoly0023s0119, Mapoly0101s0020, Mapoly0033s0108, Mapoly0132s0055
